Butanoate metabolism in Thermococcus sibiricus (strain MM 739 / DSM 12597)
Subsystem of Path2Models BMID000000141148, a genome-scale metabolic model of Thermococcus sibiricus (strain MM 739 / DSM 12597). It holds 10 reactions and 28 genes.
The model assigns no subsystems; reactions are grouped by the KEGG pathway of their KEGG reaction, so a group may be only a fragment of its pathway. Arrows are two-way because the pipeline did not curate directions.

1. acetyl-CoA:acetoacetyl-CoA C-acetyltransferase (thioester-hydrolysing, carboxymethyl-forming) (MNXR2982_i), EC 2.3.3.10, 4.1.3.5
   H(+) + CoA + (3S)-3-hydroxy-3-methylglutaryl-CoA(5-) <=> acetoacetyl-CoA(4-) + H2O + acetyl-CoA(4-)  (intracellular)
   Genes: TSIB_RS03915 [TSIB_0799]

2. Acetyl-CoA:acetyl-CoA C-acetyltransferase (MNXR341_i), EC 2.3.1.16, 2.3.1.9
   CoA + acetoacetyl-CoA(4-) <=> 2 acetyl-CoA(4-)  (intracellular)
   Genes: TSIB_RS03920 [TSIB_0800]

3. pyruvate:ferredoxin 2-oxidoreductase (CoA-acetylating) (MNXR56605_i), EC 1.2.7.-, 1.2.7.1
   H(+) + CO(2) + reduced ferredoxin + acetyl-CoA(4-) <=> CoA + oxidized ferredoxin + pyruvate  (intracellular)
   Genes: porB [TSIB_1378] or porA [TSIB_1379] or porD [TSIB_1380] or TSIB_RS06705 [TSIB_1381] or porA [TSIB_1382] or TSIB_RS06720 [TSIB_1384] or hypD [TSIB_0631] or TSIB_RS07980 [TSIB_1638] or TSIB_RS07985 [TSIB_1639] or TSIB_RS07995 [TSIB_1641] or TSIB_RS08020 [TSIB_1646] or TSIB_RS08025 [TSIB_1647] or MetaCyc_GHMS_1413_MONOMER or MetaCyc_GHMS_1414_MONOMER or MetaCyc_GHMS_1415_MONOMER or MetaCyc_GHMS_1417_MONOMER or MetaCyc_GHMS_1418_MONOMER or MetaCyc_GHMS_1419_MONOMER

4. Acetyl-CoA:formate C-acetyltransferase (MNXR4175_i), EC 1.97.1.4, 2.3.1.54
   CoA + pyruvate <=> acetyl-CoA(4-) + formate  (intracellular)
   Genes: hypD [TSIB_0631] or porB [TSIB_1378] or porA [TSIB_1379] or porD [TSIB_1380] or TSIB_RS06705 [TSIB_1381] or porA [TSIB_1382] or TSIB_RS06720 [TSIB_1384] or TSIB_RS07980 [TSIB_1638] or TSIB_RS07985 [TSIB_1639] or TSIB_RS07995 [TSIB_1641] or TSIB_RS08020 [TSIB_1646] or TSIB_RS08025 [TSIB_1647] or MetaCyc_GHMS_652_MONOMER

5. Butanoyl-CoA:acetate CoA-transferase (MNXR980_i), EC 2.8.3.8
   acetyl-CoA(4-) + butyrate <=> butanoyl-CoA + acetate  (intracellular)

6. 4-aminobutyrate transaminase (pyruvate dependent) (MNXR22781_i), EC 2.6.1.-, 2.6.1.96
   4-oxobutanoate + L-alanine zwitterion <=> 4-aminobutanoate + pyruvate  (intracellular)
   Genes: TSIB_RS04885 [TSIB_1005] or TSIB_RS05590 [TSIB_1150] or TSIB_RS09730 [TSIB_2007]

7. 4-aminobutanoate:2-oxoglutarate aminotransferase (MNXR30569_i), EC 2.6.1.19
   4-oxobutanoate + L-glutamate <=> 4-aminobutanoate + 2-oxoglutarate  (intracellular)
   Genes: TSIB_RS04885 [TSIB_1005] or TSIB_RS05590 [TSIB_1150] or TSIB_RS09730 [TSIB_2007] or MetaCyc_GHMS_1034_MONOMER or MetaCyc_GHMS_1181_MONOMER or MetaCyc_GHMS_2052_MONOMER

8. Maleate cis-trans-isomerase (MNXR3385_i), EC 5.2.1.1
   fumarate(2-) <=> maleate(2-)  (intracellular)
   Genes: TSIB_RS05925 [TSIB_1221] or MetaCyc_GHMS_1252_MONOMER

9. (3R)-3-Hydroxybutanoyl-CoA hydro-lyase (MNXR154_i), EC 1.1.1.36, 4.2.1.55
   H2O + crotonoyl-CoA(4-) <=> (R)-3-hydroxybutanoyl-CoA(4-)  (intracellular)

10. R03544 (MNXR15352_i), EC 1.1.1.-
   H(+) + NADH(2-) + butanal <=> butan-1-ol + NAD(+)  (intracellular)

Genes: porB, porA, porD, TSIB_RS06705, TSIB_RS06720, hypD, TSIB_RS07980, TSIB_RS07985, TSIB_RS07995, TSIB_RS08020, TSIB_RS08025, MetaCyc_GHMS_1413_MONOMER, MetaCyc_GHMS_1414_MONOMER, MetaCyc_GHMS_1415_MONOMER, MetaCyc_GHMS_1417_MONOMER, MetaCyc_GHMS_1418_MONOMER, MetaCyc_GHMS_1419_MONOMER, TSIB_RS03920, TSIB_RS03915, TSIB_RS04885, TSIB_RS05590, TSIB_RS09730, MetaCyc_GHMS_1034_MONOMER, MetaCyc_GHMS_1181_MONOMER, MetaCyc_GHMS_2052_MONOMER, MetaCyc_GHMS_652_MONOMER, TSIB_RS05925, MetaCyc_GHMS_1252_MONOMER